One subsystem of AGORA2 Brevibacterium linens BL2, a genome-scale metabolic model of Brevibacterium linens BL2, version 2.01: 13 reactions and 22 genes.

reaction | equation | compartment | EC | gene rule | PMID
Formate Dehydrogenase | Formate + NAD+ -> CO2 + NADH | cytosol | 1.2.1.2 | g.878.peg.2158 or g.878.peg.609 or g.878.peg.575 or g.878.peg.2848 | -
Glycoaldehyde:CO2 ligase | CO2 + glycolaldehyde -> H+ + 3-hydroxypyruvate | cytosol | 4.1.1.40 | g.878.peg.2558 | -
hydroxypyruvate isomerase | 3-hydroxypyruvate <-> 2-Hydroxy-3-oxopropanoate | cytosol | 5.3.1.22 | g.878.peg.281 | -
tartronate semialdehyde reductase irreversible | 2-Hydroxy-3-oxopropanoate + H+ + NADH -> D-glycerate + NAD+ | cytosol | - | g.878.peg.216 or g.878.peg.216 | -
tartronate semialdehyde reductase, NADP | 2-Hydroxy-3-oxopropanoate + H+ + NADPH <-> D-glycerate + NADP+ | cytosol | 1.1.1.60 | g.878.peg.216 or g.878.peg.216 | -
glu-L[c]:ferredoxin oxidoreductase (transaminating) | Oxidized ferredoxin + 2 L-glutamate <-> 2-Oxoglutarate + Reduced ferredoxin + L-glutamine | cytosol | 1.4.7.1 | 321955.4.951_5.peg | -
Glyoxylate synthase, reversible | CoA + H+ + L-malate <-> Acetyl-CoA + glyoxylate + H2O | cytosol | 2.3.3.9 | 321955.4.1475_44.peg or 321955.4.1905_44.peg | -
glyoxalate carboligase | 2 glyoxylate + H+ -> 2-Hydroxy-3-oxopropanoate + CO2 | cytosol | 4.1.1.47 | g.878.peg.719 | -
Glyoxylate Oxidase | glyoxylate + H2O + NAD+ -> 2 H+ + NADH + oxalate(2-) | cytosol | - | g.878.peg.2983 or g.878.peg.3531 or g.878.peg.3684 or g.878.peg.1294 or g.878.peg.666 or g.878.peg.1299 or g.878.peg.3874 or g.878.peg.1412 | -
Glycolate oxidase | glycolate + O2 -> glyoxylate + Hydrogen peroxide | cytosol | 1.1.3.15 | g.878.peg.677 and unknown gene | -
Glycolate oxidase | glycolate + Ubiquinone-8 -> glyoxylate + Ubiquinol-8 | cytosol | 1.1.3.15 | g.878.peg.929 and g.878.peg.558 and g.878.peg.677 | -
Glycolate oxidase | glycolate + Menaquinone 8 -> glyoxylate + Menaquinol 8 | cytosol | 1.1.3.15 | g.878.peg.677 and g.878.peg.558 and g.878.peg.929 | -
Glycolate oxidase | 2-Demethylmenaquinone 8 + glycolate -> 2-Demethylmenaquinol 8 + glyoxylate | cytosol | 1.1.3.15 | g.878.peg.677 and g.878.peg.929 and g.878.peg.558 | -

Genes: g.878.peg.2158, g.878.peg.609, g.878.peg.575, g.878.peg.2848, g.878.peg.2558, 321955.4.951_5.peg, g.878.peg.719, g.878.peg.2983, g.878.peg.3531, g.878.peg.3684, g.878.peg.1294, g.878.peg.666, g.878.peg.1299, g.878.peg.3874, g.878.peg.1412, 321955.4.1475_44.peg, 321955.4.1905_44.peg, g.878.peg.677, g.878.peg.929, g.878.peg.558, g.878.peg.281, g.878.peg.216

Subsystem: Glyoxylate and dicarboxylate metabolism